Fluorobenzoate degradation - Novosphingobium capsulatum
KEGG pathway ncp00364
Organism: Novosphingobium capsulatum (Prokaryotes > Bacteria > Alphaproteobacteria > Novosphingobium)
Projected from a reference pathway through KEGG orthologs, so not all of it need apply to this organism.
Only part of this genome's gene assignments is listed here.
Class: Metabolism > Xenobiotics biodegradation and metabolism

[Reactions]
  2-Bromomaleylacetate => 2-Maleylacetate. 2-Bromomaleylacetate + NADH + H+ <=> 2-Maleylacetate + NAD+ + Bromide (R07781, EC 1.3.1.32). Catalysed by maleylacetate reductase: U0041_15815.
